Organism: Fragaria vesca
Source: MapMan bin assignment (PLAZA 5.0)

Genes assigned to this bin (2):
- FvH4_3g21010
- FvH4_4g37130

MapMan bin: Cytoskeleton organisation > microfilament network > myosin microfilament-based motor protein activities > class VIII myosin
Identifier: 20.2.4.2
Parent bin: Cytoskeleton organisation > microfilament network > myosin microfilament-based motor protein activities
